# Rsa1.0_09092.1_g00001.1 targets

Organism: Raphanus sativus
Source: PlantRegMap
Method: promoter motif matches that lie in conserved elements or pass the FunTFBS conservation filter

Targets with a functional binding site (FunTFBS) (29):
Rsa1.0_00015.1_g00015.1, Rsa1.0_00022.1_g00045.1, Rsa1.0_00026.1_g00014.1, Rsa1.0_00044.1_g00027.1, Rsa1.0_00058.1_g00025.1, Rsa1.0_00153.1_g00009.1, Rsa1.0_00159.1_g00025.1, Rsa1.0_00301.1_g00028.1, Rsa1.0_00302.1_g00007.1, Rsa1.0_00305.1_g00003.1, Rsa1.0_00329.1_g00036.1, Rsa1.0_00382.1_g00030.1, Rsa1.0_00829.1_g00011.1, Rsa1.0_00880.1_g00001.1, Rsa1.0_00894.1_g00018.1, Rsa1.0_00938.1_g00017.1, Rsa1.0_00961.1_g00011.1, Rsa1.0_01392.1_g00008.1, Rsa1.0_01466.1_g00006.1, Rsa1.0_01581.1_g00011.1, Rsa1.0_02722.1_g00005.1, Rsa1.0_02996.1_g00004.1, Rsa1.0_03136.1_g00004.1, Rsa1.0_03619.1_g00001.1, Rsa1.0_03619.1_g00002.1,
Rsa1.0_04122.1_g00004.1, Rsa1.0_04905.1_g00001.1, Rsa1.0_05295.1_g00001.1, Rsa1.0_05295.1_g00002.1

Targets with a motif in a conserved element (246):
Rsa1.0_00005.1_g00030.1, Rsa1.0_00010.1_g00005.1, Rsa1.0_00011.1_g00024.1, Rsa1.0_00013.1_g00001.1, Rsa1.0_00015.1_g00001.1, Rsa1.0_00016.1_g00022.1, Rsa1.0_00016.1_g00030.1, Rsa1.0_00016.1_g00077.1, Rsa1.0_00016.1_g00123.1, Rsa1.0_00016.1_g00124.1, Rsa1.0_00017.1_g00060.1, Rsa1.0_00017.1_g00087.1, Rsa1.0_00017.1_g00088.1, Rsa1.0_00017.1_g00138.1, Rsa1.0_00017.1_g00150.1, Rsa1.0_00020.1_g00052.1, Rsa1.0_00027.1_g00029.1, Rsa1.0_00027.1_g00056.1, Rsa1.0_00029.1_g00011.1, Rsa1.0_00031.1_g00041.1, Rsa1.0_00040.1_g00001.1, Rsa1.0_00040.1_g00005.1, Rsa1.0_00042.1_g00030.1, Rsa1.0_00042.1_g00031.1, Rsa1.0_00044.1_g00005.1,
Rsa1.0_00050.1_g00035.1, Rsa1.0_00053.1_g00011.1, Rsa1.0_00063.1_g00014.1, Rsa1.0_00065.1_g00022.1, Rsa1.0_00065.1_g00023.1, Rsa1.0_00065.1_g00057.1, Rsa1.0_00066.1_g00024.1, Rsa1.0_00066.1_g00025.1, Rsa1.0_00078.1_g00034.1, Rsa1.0_00078.1_g00035.1, Rsa1.0_00083.1_g00015.1, Rsa1.0_00086.1_g00026.1, Rsa1.0_00088.1_g00019.1, Rsa1.0_00088.1_g00026.1, Rsa1.0_00089.1_g00058.1, Rsa1.0_00092.1_g00092.1, Rsa1.0_00093.1_g00031.1, Rsa1.0_00093.1_g00041.1, Rsa1.0_00096.1_g00034.1, Rsa1.0_00096.1_g00035.1, Rsa1.0_00100.1_g00029.1, Rsa1.0_00105.1_g00007.1, Rsa1.0_00111.1_g00019.1, Rsa1.0_00112.1_g00021.1, Rsa1.0_00113.1_g00013.1,
Rsa1.0_00116.1_g00003.1, Rsa1.0_00116.1_g00033.1, Rsa1.0_00119.1_g00033.1, Rsa1.0_00121.1_g00028.1, Rsa1.0_00123.1_g00004.1, Rsa1.0_00127.1_g00007.1, Rsa1.0_00130.1_g00007.1, Rsa1.0_00140.1_g00005.1, Rsa1.0_00144.1_g00005.1, Rsa1.0_00155.1_g00006.1, Rsa1.0_00161.1_g00001.1, Rsa1.0_00169.1_g00022.1, Rsa1.0_00182.1_g00024.1, Rsa1.0_00185.1_g00015.1, Rsa1.0_00198.1_g00031.1, Rsa1.0_00200.1_g00025.1, Rsa1.0_00201.1_g00041.1, Rsa1.0_00204.1_g00020.1, Rsa1.0_00228.1_g00007.1, Rsa1.0_00228.1_g00017.1, Rsa1.0_00233.1_g00002.1, Rsa1.0_00237.1_g00021.1, Rsa1.0_00247.1_g00020.1, Rsa1.0_00281.1_g00017.1, Rsa1.0_00284.1_g00004.1,
Rsa1.0_00288.1_g00011.1, Rsa1.0_00294.1_g00017.1, Rsa1.0_00301.1_g00030.1, Rsa1.0_00321.1_g00013.1, Rsa1.0_00321.1_g00014.1, Rsa1.0_00324.1_g00018.1, Rsa1.0_00328.1_g00005.1, Rsa1.0_00332.1_g00014.1, Rsa1.0_00339.1_g00037.1, Rsa1.0_00350.1_g00009.1, Rsa1.0_00362.1_g00025.1, Rsa1.0_00372.1_g00005.1, Rsa1.0_00372.1_g00006.1, Rsa1.0_00373.1_g00017.1, Rsa1.0_00374.1_g00010.1, Rsa1.0_00380.1_g00024.1, Rsa1.0_00383.1_g00032.1, Rsa1.0_00392.1_g00001.1, Rsa1.0_00405.1_g00013.1, Rsa1.0_00411.1_g00017.1, Rsa1.0_00416.1_g00011.1, Rsa1.0_00416.1_g00020.1, Rsa1.0_00416.1_g00021.1, Rsa1.0_00437.1_g00011.1, Rsa1.0_00458.1_g00012.1,
Rsa1.0_00460.1_g00008.1, Rsa1.0_00497.1_g00018.1, Rsa1.0_00497.1_g00020.1, Rsa1.0_00510.1_g00006.1, Rsa1.0_00512.1_g00005.1, Rsa1.0_00524.1_g00009.1, Rsa1.0_00525.1_g00017.1, Rsa1.0_00531.1_g00008.1, Rsa1.0_00566.1_g00003.1, Rsa1.0_00570.1_g00012.1, Rsa1.0_00576.1_g00015.1, Rsa1.0_00580.1_g00009.1, Rsa1.0_00591.1_g00005.1, Rsa1.0_00601.1_g00009.1, Rsa1.0_00641.1_g00007.1, Rsa1.0_00654.1_g00007.1, Rsa1.0_00657.1_g00001.1, Rsa1.0_00657.1_g00012.1, Rsa1.0_00684.1_g00003.1, Rsa1.0_00698.1_g00009.1, Rsa1.0_00736.1_g00017.1, Rsa1.0_00741.1_g00005.1, Rsa1.0_00758.1_g00004.1, Rsa1.0_00775.1_g00005.1, Rsa1.0_00804.1_g00020.1,
Rsa1.0_00807.1_g00004.1, Rsa1.0_00816.1_g00040.1, Rsa1.0_00835.1_g00004.1, Rsa1.0_00869.1_g00002.1, Rsa1.0_00890.1_g00001.1, Rsa1.0_00894.1_g00001.1, Rsa1.0_00910.1_g00008.1, Rsa1.0_00912.1_g00002.1, Rsa1.0_00916.1_g00006.1, Rsa1.0_00920.1_g00012.1, Rsa1.0_00953.1_g00009.1, Rsa1.0_00953.1_g00010.1, Rsa1.0_00960.1_g00004.1, Rsa1.0_00964.1_g00003.1, Rsa1.0_00964.1_g00012.1, Rsa1.0_00978.1_g00016.1, Rsa1.0_01005.1_g00006.1, Rsa1.0_01009.1_g00009.1, Rsa1.0_01023.1_g00003.1, Rsa1.0_01138.1_g00003.1, Rsa1.0_01146.1_g00007.1, Rsa1.0_01148.1_g00010.1, Rsa1.0_01148.1_g00011.1, Rsa1.0_01149.1_g00005.1, Rsa1.0_01149.1_g00006.1,
Rsa1.0_01287.1_g00001.1, Rsa1.0_01315.1_g00011.1, Rsa1.0_01349.1_g00002.1, Rsa1.0_01360.1_g00010.1, Rsa1.0_01360.1_g00011.1, Rsa1.0_01408.1_g00004.1, Rsa1.0_01412.1_g00005.1, Rsa1.0_01439.1_g00001.1, Rsa1.0_01456.1_g00003.1, Rsa1.0_01495.1_g00008.1, Rsa1.0_01500.1_g00002.1, Rsa1.0_01534.1_g00007.1, Rsa1.0_01534.1_g00008.1, Rsa1.0_01553.1_g00011.1, Rsa1.0_01641.1_g00012.1, Rsa1.0_01693.1_g00007.1, Rsa1.0_01695.1_g00005.1, Rsa1.0_01789.1_g00003.1, Rsa1.0_01798.1_g00010.1, Rsa1.0_01800.1_g00001.1, Rsa1.0_01821.1_g00002.1, Rsa1.0_01853.1_g00003.1, Rsa1.0_01968.1_g00002.1, Rsa1.0_01971.1_g00001.1, Rsa1.0_02030.1_g00010.1,
Rsa1.0_02046.1_g00009.1, Rsa1.0_02070.1_g00008.1, Rsa1.0_02089.1_g00003.1, Rsa1.0_02111.1_g00004.1, Rsa1.0_02159.1_g00004.1, Rsa1.0_02198.1_g00010.1, Rsa1.0_02256.1_g00002.1, Rsa1.0_02272.1_g00001.1, Rsa1.0_02331.1_g00004.1, Rsa1.0_02340.1_g00008.1, Rsa1.0_02431.1_g00002.1, Rsa1.0_02457.1_g00001.1, Rsa1.0_02470.1_g00005.1, Rsa1.0_02478.1_g00011.1, Rsa1.0_02500.1_g00003.1, Rsa1.0_02561.1_g00006.1, Rsa1.0_02578.1_g00006.1, Rsa1.0_02586.1_g00006.1, Rsa1.0_02595.1_g00003.1, Rsa1.0_02606.1_g00005.1, Rsa1.0_02675.1_g00007.1, Rsa1.0_02860.1_g00006.1, Rsa1.0_02902.1_g00004.1, Rsa1.0_02923.1_g00004.1, Rsa1.0_02975.1_g00008.1,
Rsa1.0_02977.1_g00005.1, Rsa1.0_03033.1_g00003.1, Rsa1.0_03072.1_g00002.1, Rsa1.0_03184.1_g00004.1, Rsa1.0_03223.1_g00004.1, Rsa1.0_03288.1_g00003.1, Rsa1.0_03376.1_g00003.1, Rsa1.0_03437.1_g00003.1, Rsa1.0_03554.1_g00002.1, Rsa1.0_03561.1_g00002.1, Rsa1.0_03577.1_g00006.1, Rsa1.0_03599.1_g00002.1, Rsa1.0_03620.1_g00002.1, Rsa1.0_03662.1_g00004.1, Rsa1.0_03697.1_g00003.1, Rsa1.0_03769.1_g00001.1, Rsa1.0_03774.1_g00001.1, Rsa1.0_03799.1_g00003.1, Rsa1.0_03865.1_g00004.1, Rsa1.0_03881.1_g00002.1, Rsa1.0_03890.1_g00007.1, Rsa1.0_03936.1_g00003.1, Rsa1.0_03936.1_g00004.1, Rsa1.0_03943.1_g00006.1, Rsa1.0_03988.1_g00001.1,
Rsa1.0_03988.1_g00002.1, Rsa1.0_04088.1_g00002.1, Rsa1.0_04410.1_g00003.1, Rsa1.0_04427.1_g00001.1, Rsa1.0_04473.1_g00004.1, Rsa1.0_04487.1_g00004.1, Rsa1.0_04536.1_g00001.1, Rsa1.0_04794.1_g00001.1, Rsa1.0_04819.1_g00003.1, Rsa1.0_04893.1_g00003.1, Rsa1.0_04954.1_g00001.1, Rsa1.0_05110.1_g00003.1, Rsa1.0_05239.1_g00003.1, Rsa1.0_05280.1_g00003.1, Rsa1.0_05870.1_g00001.1, Rsa1.0_05951.1_g00004.1, Rsa1.0_06052.1_g00002.1, Rsa1.0_06213.1_g00002.1, Rsa1.0_06229.1_g00002.1, Rsa1.0_06928.1_g00002.1, Rsa1.0_07010.1_g00002.1
